A KEGG organism pathway
Organism: Actinomyces naeslundii (Prokaryotes > Bacteria > Actinomycetota > Actinomyces)
The steps and any description are KEGG's general ones. This genome's genes are matched to them by orthology.

Reactions:
- Malonyl-[acp] methyl ester => 3-Ketoglutaryl-[acp] methyl ester. Malonyl-[acp] methyl ester + Malonyl-[acyl-carrier protein] <=> 3-Ketoglutaryl-[acp] methyl ester + CO2 + Acyl-carrier protein (R10115, EC 2.3.1.179). Catalysed by 3-oxoacyl-[acyl-carrier-protein] synthase II: ATCC27039_11060.
- 3-Ketoglutaryl-[acp] methyl ester => 3-Hydroxyglutaryl-[acp] methyl ester. 3-Ketoglutaryl-[acp] methyl ester + NADPH + H+ <=> 3-Hydroxyglutaryl-[acp] methyl ester + NADP+ (R10116, EC 1.1.1.100). Catalysed by 3-oxoacyl-[acyl-carrier protein] reductase: ATCC27039_07590, fabG (ATCC27039_20330).
- Glutaryl-[acp] methyl ester => 3-Ketopimeloyl-[acp] methyl ester. Glutaryl-[acp] methyl ester + Malonyl-[acyl-carrier protein] <=> 3-Ketopimeloyl-[acp] methyl ester + CO2 + Acyl-carrier protein (R10119, EC 2.3.1.179). Catalysed by 3-oxoacyl-[acyl-carrier-protein] synthase II: ATCC27039_11060.
- 3-Ketopimeloyl-[acp] methyl ester => 3-Hydroxypimeloyl-[acp] methyl ester. 3-Ketopimeloyl-[acp] methyl ester + NADPH + H+ <=> 3-Hydroxypimeloyl-[acp] methyl ester + NADP+ (R10120, EC 1.1.1.100). Catalysed by 3-oxoacyl-[acyl-carrier protein] reductase: ATCC27039_07590, fabG.

Name of this pathway: Biotin metabolism - Actinomyces naeslundii
KEGG pathway ane00780
Class: Metabolism > Metabolism of cofactors and vitamins
